Pathway: Carotenoid biosynthesis - Massilia oculi
KEGG pathway mtim00906
Organism: Massilia oculi (Prokaryotes > Bacteria > Betaproteobacteria > Massilia)
The steps and any description are KEGG's general ones. This genome's genes are matched to them by orthology.
Class: Metabolism > Metabolism of terpenoids and polyketides

## Lycopene biosynthesis, geranylgeranyl-PP => lycopene (module M00097, complete in this genome)
1. Geranylgeranyl diphosphate => Prephytoene diphosphate. 2 Geranylgeranyl diphosphate <=> Diphosphate + Prephytoene diphosphate (R02065, EC 2.5.1.32). Catalysed by 15-cis-phytoene synthase: hpnD (DIR46_01175), DIR46_08620.
2. Prephytoene diphosphate => 15-cis-Phytoene. Prephytoene diphosphate <=> Diphosphate + 15-cis-Phytoene (R04218, EC 2.5.1.32). Catalysed by 15-cis-phytoene synthase: hpnD, DIR46_08620.
3. 15-cis-Phytoene => 15,9'-dicis-Phytofluene. Reaction R09653. No gene is listed for this step.
4. 15,9'-dicis-Phytofluene => 9,15,9'-tricis-zeta-Carotene. Reaction R09654. No gene is listed for this step.
5. 9,15,9'-tricis-zeta-Carotene => 9,9'-dicis-zeta-Carotene. Reaction R09655. No gene is listed for this step.
6. 9,9'-dicis-zeta-Carotene => 7,9,9'-tricis-Neurosporene. Reaction R09656. No gene is listed for this step.
7. 7,9,9'-tricis-Neurosporene => 7,9,7',9'-tetracis-Lycopene. Reaction R09658. No gene is listed for this step.
8. 7,9,7',9'-tetracis-Lycopene => Lycopene. Reaction R07512. No gene is listed for this step.
9. From the product of step 2: 15-cis-Phytoene => all-trans-Phytofluene. 15-cis-Phytoene + Acceptor <=> all-trans-Phytofluene + Reduced acceptor (R09692, EC 1.3.99.28, 1.3.99.29, 1.3.99.31). Catalysed by phytoene desaturase: DIR46_08615.
10. all-trans-Phytofluene => all-trans-zeta-Carotene. all-trans-Phytofluene + Acceptor <=> all-trans-zeta-Carotene + Reduced acceptor (R04787, EC 1.3.99.28, 1.3.99.29, 1.3.99.31). Catalysed by phytoene desaturase: DIR46_08615.
11. all-trans-zeta-Carotene => all-trans-Neurosporene. all-trans-zeta-Carotene + Reduced acceptor + Oxygen <=> all-trans-Neurosporene + 2 H2O + Acceptor (R04798, EC 1.3.99.26, 1.3.99.28, 1.3.99.31). Catalysed by phytoene desaturase: DIR46_08615.
12. all-trans-Neurosporene => Lycopene. all-trans-Neurosporene + Reduced acceptor + Oxygen <=> Lycopene + Acceptor + 2 H2O (R04800, EC 1.3.99.26, 1.3.99.31). Catalysed by phytoene desaturase: DIR46_08615.

## Zeaxanthin biosynthesis, lycopene => beta-carotene => zeaxanthin (module M01045, complete in this genome)
1. Lycopene <=> gamma-Carotene (R05341, EC 5.5.1.19). Catalysed by lycopene beta-cyclase: crtY (DIR46_08610).
2. gamma-Carotene <=> beta-Carotene (R03824, EC 5.5.1.19). Catalysed by lycopene beta-cyclase: crtY.
3. beta-Carotene => beta-Cryptoxanthin. beta-Carotene + 2 Reduced ferredoxin + H+ + Oxygen <=> beta-Cryptoxanthin + 2 Oxidized ferredoxin + H2O (R07558, EC 1.14.15.24). Catalysed by beta-carotene 3-hydroxylase: DIR46_08625.
4. beta-Cryptoxanthin => Zeaxanthin. beta-Cryptoxanthin + 2 Reduced ferredoxin + H+ + Oxygen <=> Zeaxanthin + 2 Oxidized ferredoxin + H2O (R07559, EC 1.14.15.24). Catalysed by beta-carotene 3-hydroxylase: DIR46_08625.

## Lutein biosynthesis, plants, lycopene => lutein (module M01040, partly present)
1. Lycopene => delta-Carotene. Reaction R06963. No gene is listed for this step.
2. delta-Carotene <=> alpha-Carotene (R06962, EC 5.5.1.19). Catalysed by lycopene beta-cyclase: crtY.
3. alpha-Carotene => Zeinoxanthin. alpha-Carotene + 2 Reduced ferredoxin + H+ + Oxygen <=> Zeinoxanthin + 2 Oxidized ferredoxin + H2O (R07530, EC 1.14.15.24). Catalysed by beta-carotene 3-hydroxylase: DIR46_08625.
4. Zeinoxanthin => Lutein. Reaction R07531. No gene is listed for this step.

## Further reactions
  Canthaxanthin => Phoenicoxanthin. Canthaxanthin + 2 Reduced ferredoxin + H+ + Oxygen <=> Phoenicoxanthin + 2 Oxidized ferredoxin + H2O (R07568, EC 1.14.15.24). Catalysed by beta-carotene 3-hydroxylase: DIR46_08625.
  Phoenicoxanthin => Astaxanthin. Phoenicoxanthin + 2 Reduced ferredoxin + H+ + Oxygen <=> Astaxanthin + 2 Oxidized ferredoxin + H2O (R07572, EC 1.14.15.24). Catalysed by beta-carotene 3-hydroxylase: DIR46_08625.
  Prephytoene diphosphate => 15-cis-Phytoene. Prephytoene diphosphate <=> all-trans-Phytoene + Diphosphate (R07270, EC 2.5.1.32). Catalysed by 15-cis-phytoene synthase: hpnD, DIR46_08620.
  all-trans-Neurosporene <=> beta-Zeacarotene (R04801, EC 5.5.1.19). Catalysed by lycopene beta-cyclase: crtY.
  beta-Zeacarotene <=> 7,8-Dihydro-beta-carotene (R07856, EC 5.5.1.19). Catalysed by lycopene beta-cyclase: crtY.
  alpha-Cryptoxanthin => Lutein. alpha-Cryptoxanthin + 2 Reduced ferredoxin + H+ + Oxygen <=> Lutein + 2 Oxidized ferredoxin + H2O (R07851, EC 1.14.15.24). Catalysed by beta-carotene 3-hydroxylase: DIR46_08625.
  Echinenone => 3'-Hydroxyechinenone. Echinenone + 2 Reduced ferredoxin + H+ + Oxygen <=> 3'-Hydroxyechinenone + 2 Oxidized ferredoxin + H2O (R07561, EC 1.14.15.24). Catalysed by beta-carotene 3-hydroxylase: DIR46_08625.
  3'-Hydroxyechinenone => Adonixanthin. 3'-Hydroxyechinenone + 2 Reduced ferredoxin + H+ + Oxygen <=> Adonixanthin + 2 Oxidized ferredoxin + H2O (R07569, EC 1.14.15.24). Catalysed by beta-carotene 3-hydroxylase: DIR46_08625.
  Echinenone => 3-Hydroxyechinenone. Echinenone + 2 Reduced ferredoxin + H+ + Oxygen <=> 3-Hydroxyechinenone + 2 Oxidized ferredoxin + H2O (R07562, EC 1.14.15.24). Catalysed by beta-carotene 3-hydroxylase: DIR46_08625.
  3-Hydroxyechinenone => Adonixanthin. 3-Hydroxyechinenone + 2 Reduced ferredoxin + H+ + Oxygen <=> Adonixanthin + 2 Oxidized ferredoxin + H2O (R07570, EC 1.14.15.24). Catalysed by beta-carotene 3-hydroxylase: DIR46_08625.
  Zeaxanthin => Zeaxanthin diglucoside. Zeaxanthin + 2 UDP-glucose <=> Zeaxanthin diglucoside + 2 UDP (R07574, EC 2.4.1.276). Catalysed by zeaxanthin glucosyltransferase: DIR46_08605.

## Modules complete in this genome
  Lycopene biosynthesis, geranylgeranyl-PP => lycopene (M00097)
  Zeaxanthin biosynthesis, lycopene => beta-carotene => zeaxanthin (M01045)
